One subsystem of EMBL GEMs Auraticoccus monumenti MON 2 2, a genome-scale metabolic model of Auraticoccus monumenti MON 2 2: 6 reactions and 3 genes.
The model file names no subsystems; reactions are grouped by the subsystem or pathway that their identifiers have in BiGG, VMH, KEGG or MetaCyc, so a group may be only a fragment of its pathway.

1. Agmatine deaminase, EC 3.5.3.12
   Agmatine + H2O -> H+ + Ammonium + N-Carbamoylputrescine  (cytosol)

2. N-carbamoylputrescine amidohydrolase
   2 H+ + 2 H2O + N-Carbamoylputrescine -> Bicarbonate + Ammonium + Putrescine  (cytosol)
   Genes: WP_090589802.1

3. Allantoinase, EC 3.5.2.5
   Allantoin + H2O -> Allantoate + H+  (cytosol)
   Genes: WP_090596195.1

4. Nitric oxide dioxygenase, EC 1.14.12.17
   Nicotinamide adenine dinucleotide phosphate - reduced + 2 Nitric oxide + 2 O2 -> H+ + Nicotinamide adenine dinucleotide phosphate + 2 Nitrate  (cytosol)

5. Ferredoxin-nitrate reductase, EC 1.7.7.2
   2 H+ + Nitrate + 2 Reduced ferredoxin -> H2O + Nitrite + 2 Oxidized ferredoxin  (cytosol)
   Genes: WP_090594946.1

6. Ureidoglycolate hydrolase, EC 3.5.3.19
   2 H+ + H2O + (-)-Ureidoglycolate -> CO2 + Glyoxylate + 2 Ammonium  (cytosol)

Subsystem: Nitrogen metabolism